Gluconeogenesis in Bartonella tamiae Th239

Class: Carbohydrate biosynthesis. Proteins placed by automatic annotation (unreviewed entries).

Member: glucose-6-phosphate isomerase (EC 5.3.1.9). Genes: pgi (ME5_01793, J1JW68)
  alpha-D-glucose 6-phosphate = beta-D-fructose 6-phosphate [RHEA:11816]
Member: triose-phosphate isomerase (EC 5.3.1.1). Genes: tpiA (ME5_01114, J0ZQ22)
  D-glyceraldehyde 3-phosphate = dihydroxyacetone phosphate [RHEA:18585]
Member: phosphoenolpyruvate carboxykinase (ATP) (EC 4.1.1.49). Genes: pckA (ME5_00457, J1K211)
  oxaloacetate + ATP = phosphoenolpyruvate + ADP + CO2 [RHEA:18617]
Member: pyruvate carboxylase (EC 6.4.1.1). Genes: ME5_01696 (J1JX17)
  hydrogencarbonate + pyruvate + ATP = oxaloacetate + ADP + phosphate + H(+) [RHEA:20844]
